MapMan bin: Lipid metabolism > lipid degradation > phospholipase activities > phospholipase A1 activities > phosphatidylglycerol lipase (PLIP1)
Species: Acer truncatum
Database: MapMan bin assignment (PLAZA 5.0)
Identifier: 5.7.2.1.3
Parent bin: Lipid metabolism > lipid degradation > phospholipase activities > phospholipase A1 activities

Genes assigned to this bin (2):
- Atru.chr5.1038
- Atru.chr5.649
